ABC transporters - Carnobacterium maltaromaticum
KEGG pathway cml02010
Organism: Carnobacterium maltaromaticum (Prokaryotes > Bacteria > Bacilli > Carnobacterium)
Projected from a reference pathway through KEGG orthologs, so not all of it need apply to this organism.
Class: Environmental Information Processing > Membrane transport

The ATP-binding cassette (ABC) transporters form one of the largest known protein families, and are widespread in bacteria, archaea, and eukaryotes. They couple ATP hydrolysis to active transport of a wide variety of substrates such as ions, sugars, lipids, sterols, peptides, proteins, and drugs. The structure of a prokaryotic ABC transporter usually consists of three components; typically two integral membrane proteins each having six transmembrane segments, two peripheral proteins that bind and hydrolyze ATP, and a periplasmic (or lipoprotein) substrate-binding protein. Many of the genes for the three components form operons as in fact observed in many bacterial and archaeal genomes. On the other hand, in a typical eukaryotic ABC transporter, the membrane spanning protein and the ATP-binding protein are fused, forming a multi-domain protein with the membrane-spanning domain (MSD) and the nucleotide-binding domain (NBD).

Interactions and regulation (reference wiring, genes placed by orthology)
- Orthophosphate is linked to the complex of pstB + pstA + pstC + pstS (relation type not given).
- L-Glutamine is linked to the complex of artP + glnP (relation type not given).
- Orthophosphoric monoester is linked to the complex of phnC + phnE + phnD (relation type not given).
- L-Aspartate/L-Glutamate/L-Glutamine is linked to the complex of glnH + glnP/glnM + glnQ (relation type not given).
- Hemine is linked to the complex of hrtA + BN424_2030 [hrtB] (relation type not given).
- Spermidine/Putrescine is linked to the complex of potA + potB + potC + potD (relation type not given).
- Fe3+ is linked to the complex of fbpC + bitE + sip11 (relation type not given).
- L-Cystine is linked to the complex of tcyC + yecS + fliY2/yckB (relation type not given).
- Bacitracin is linked to the complex of macB + BN424_1167 [bceB] (relation type not given).
- L-Arginine/L-Lysine/L-Histidine is linked to the complex of glnPH2/BN424_301 [artQ] + BN424_1987 [artR] (relation type not given).
- Maltose/Maltodextrin is linked to msmK (relation type not given).
- Betaine/Choline/L-Proline is linked to the complex of proV + busAB + opuAC (relation type not given).
- Betaine/Choline/L-Proline is linked to the complex of proV + proX/opuCB/opuCD + proX/opuCC (relation type not given).
- Galactose oligosaccharide/Cyclomaltodextrin/Maltodextrin is linked to the complex of msmK + malD + malC + mdxE (relation type not given).
- L-Lysine is linked to the complex of glnQ + glnP + BN424_403 [lysX1] (relation type not given).
- L-Valine/L-Leucine/L-Isoleucine is linked to the complex of livF + livG + livM + livH + livJ (relation type not given).
- Melibiose/Raffinose/Isomaltotriose is linked to msmK (relation type not given).
- Mannitol/D-Sorbitol is linked to msmK (relation type not given).
- D-Methionine is linked to the complex of metN1/metN2 + metI2 + metQ/metQ2 (relation type not given).
- Sucrose/Maltose/alpha,alpha-Trehalose is linked to msmK (relation type not given).
- Aldotetraouronic acid is linked to the complex of ypcH + ypdA + ypcG (relation type not given).
- Oligopeptide is linked to the complex of nikE + oppD2 + oppC + oppB + oppA/oppA2/oppA3 (relation type not given).
- Cellobiose is linked to msmK (relation type not given).
- alpha-1,5-L-Arabinobiose/alpha-1,5-L-Arabinotriose/alpha-1,5-L-Arabinotetraose is linked to msmK (relation type not given).
- Chitobiose is linked to msmK (relation type not given).
- Manganese is linked to the complex of mtsB + ssaB (relation type not given).
- D-Glucose/D-Mannose is linked to msmK (relation type not given).
- Adenosine/Inosine/Uridine is linked to the complex of tcsA + rbsC-2 + rbsA3 + rnsC (relation type not given).
- Zinc cation is linked to the complex of zurA2 + zurM-1 + adcA (relation type not given).
- AI-2/D-Ribose/D-Xylose is linked to the complex of rbsA + rbsC + RbsB (relation type not given).
- Biotin is linked to bioY (relation type not given).
- Biotin is linked to the complex of cbiO group (cbiO, cbiQ, BN424_1259 [ecfT], BN424_1260 [ecfT]) + cbiO + bioY + cbiO2 (relation type not given).
- sn-Glycerol 3-phosphate is linked to the complex of ugpC + glpA + glpB + glpP (relation type not given).
- myo-Inositol is linked to the complex of mglA + CTC00906 + BN424_2375 [inositol transport system substrate-binding protein] (relation type not given).

Genes
- sip11 (BN424_515): bacterial extracellular solute-binding family protein [K02012]
- bitE (BN424_517): binding--dependent transport system inner membrane component family protein [K02011]
- fbpC (BN424_516): ABC transporter family protein [K02010; EC 7.2.2.7]
- potD (BN424_391): bacterial extracellular solute-binding family protein [K11069]
- potC (BN424_390): binding--dependent transport system inner membrane component family protein [K11070]
- potB (BN424_389): binding--dependent transport system inner membrane component family protein [K11071]
- potA (BN424_388): polyamine ABC transporter, ATP-binding family protein [K11072; EC 7.6.2.11]
- opuAC (BN424_1417): glycine betaine-binding protein [K02002]
- busAB (BN424_1418): betaine ABC transporter permease and substrate binding protein [K02001]
- proV (BN424_1419): glycine betaine/L-proline transport ATP binding subunit [K02000; EC 7.6.2.9]
- proX (BN424_1007): binding--dependent transport system inner membrane component family protein [K05845, K05846]
- opuCC (BN424_1446): substrate binding domain of ABC-type glycine betaine transport system family protein [K05845]
- opuCC (BN424_2805): substrate binding domain of ABC-type glycine betaine transport system family protein [K05845]
- opuCB (BN424_1445): binding--dependent transport system inner membrane component family protein [K05846]
- opuCD (BN424_1447): binding--dependent transport system inner membrane component family protein [K05846]
- proV (BN424_1008): ABC transporter family protein [K05847; EC 7.6.2.9]
- proV (BN424_1444): glycine betaine/L-proline transport ATP binding subunit [K05847; EC 7.6.2.9]
- msmK (BN424_295): ABC transporter family protein [K10112; EC 7.5.2.-]
- mdxE (BN424_2544): maltodextrin-binding protein mdxE [K15770]
- malC (BN424_2543): binding--dependent transport system inner membrane component family protein [K15771]
- malD (BN424_2542): binding--dependent transport system inner membrane component family protein [K15772]
- ypcG (BN424_2384): bacterial extracellular solute-binding family protein [K17318]
- ypdA (BN424_2386): binding--dependent transport system inner membrane component family protein [K17319]
- ypcH (BN424_2385): binding--dependent transport system inner membrane component family protein [K17320]
- tcsA (BN424_2109): basic membrane family protein [K07335]
- tcsA (BN424_2819): basic membrane family protein [K07335]
- rnsC (BN424_2106): branched-chain amino acid transport system / permease component family protein [K23535]
- rnsC (BN424_2817): branched-chain amino acid transport system / permease component family protein [K23535]
- rbsC-2 (BN424_2105): branched-chain amino acid transport system / permease component family protein [K23536]
- rbsC-2 (BN424_2816): branched-chain amino acid transport system / permease component family protein [K23536]
- rbsA3 (BN424_2107): ABC transporter family protein [K23537]
- rbsA3 (BN424_2818): ABC transporter family protein [K23537]
- RbsB (BN424_2891): periplasmic sugar-binding proteins [K10439]
- rbsC (BN424_2892): branched-chain amino acid transport system / permease component family protein [K10440]
- rbsA (BN424_2893): ABC transporter family protein [K10441; EC 7.5.2.7]
- rbsD (BN424_2894): D-ribose pyranase [K06726; EC 5.4.99.62]
- BN424_2375: periplasmic binding s and sugar binding domain of the LacI family protein [K17213]
- CTC00906 (BN424_2373): branched-chain amino acid transport system / permease component family protein [K17214]
- mglA (BN424_2374): galactose/methyl galactoside import ATP-binding protein MglA [K17215]
- glpP (BN424_3119): bacterial extracellular solute-binding family protein [K05813]
- glpB (BN424_3121): binding--dependent transport system inner membrane component family protein [K05814]
- glpA (BN424_3120): binding--dependent transport system inner membrane component family protein [K05815]
- ugpC (BN424_3122): ABC transporter family protein [K05816; EC 7.6.2.10]
- pstS (BN424_2724): phosphate binding family protein [K02040]
- pstS (BN424_2725): phosphate binding family protein [K02040]
- pstC (BN424_2723): phosphate ABC transporter, permease protein PstC [K02037]
- pstA (BN424_2722): phosphate ABC transporter, permease protein PstA [K02038]
- pstB (BN424_2720): phosphate ABC transporter, ATP-binding protein [K02036; EC 7.3.2.1]
- pstB (BN424_2721): phosphate ABC transporter, ATP-binding protein [K02036; EC 7.3.2.1]
- phnD (BN424_2377): phosphate/phosphite/phosphonate ABC transporters, periplasmic binding family protein [K02044]
- phnD (BN424_510): phosphate/phosphite/phosphonate ABC transporters, periplasmic binding family protein [K02044]
- phnE (BN424_2298): phosphonate ABC transporter, permease protein PhnE [K02042]
- phnE (BN424_2299): phosphonate ABC transporter, permease protein PhnE [K02042]
- phnC (BN424_2300): phosphonate ABC transporter, ATP-binding protein [K02041; EC 7.3.2.2]
- glnP (BN424_547): amino ABC transporter, permease, 3-TM region,His/Glu/Gln/Arg/opine family domain protein [K10036, K10037]
- artP (BN424_546): amino acid ABC transporter [K10038; EC 7.4.2.1]
- glnH (BN424_1011): bacterial extracellular solute-binding s, 3 family protein [K10039]
- glnP (BN424_1009): amino ABC transporter, permease, 3-TM region,His/Glu/Gln/Arg/opine family domain protein [K10040]
- glnM (BN424_1010): amino ABC transporter, permease, 3-TM region,His/Glu/Gln/Arg/opine family domain protein [K10040]
- glnQ (BN424_1012): ABC transporter family protein [K10041; EC 7.4.2.1]
- fliY2 (BN424_1087): bacterial extracellular solute-binding s, 3 family protein [K02424]
- yckB (BN424_522): putative ABC transporter extracellular-binding protein yckB [K02424]
- yecS (BN424_1088): amino ABC transporter, permease, 3-TM region,His/Glu/Gln/Arg/opine family domain protein [K10009]
- yecS (BN424_523): inner membrane amino-acid ABC transporter permease protein yecS [K10009]
- tcyC (BN424_1089): L-cystine import ATP-binding protein TcyC [K10010; EC 7.4.2.1]
- glnPH2 (BN424_1988): amino ABC transporter, permease, 3-TM region,His/Glu/Gln/Arg/opine family domain protein [K17077, K23059]
- BN424_301: amino ABC transporter, permease, 3-TM region,His/Glu/Gln/Arg/opine family domain protein [K17077, K23059]
- BN424_1987: ABC transporter family protein [K23060; EC 7.4.2.1]
- BN424_403: bacterial extracellular solute-binding s, 3 family protein [K17073]
- glnP (BN424_404): amino ABC transporter, permease, 3-TM region,His/Glu/Gln/Arg/opine family domain protein [K17074]
- glnQ (BN424_405): ABC transporter family protein [K17076]
- livJ (BN424_828): receptor ligand binding region family protein [K01999]
- livH (BN424_829): branched-chain amino acid transport system / permease component family protein [K01997]
- livM (BN424_830): branched-chain amino acid transport system / permease component family protein [K01998]
- livG (BN424_831): ABC transporter family protein [K01995]
- livF (BN424_832): ABC transporter family protein [K01996]
- metQ (BN424_182): NLPA lipofamily protein [K02073]
- metQ (BN424_2879): NLPA lipofamily protein [K02073]
- metQ2 (BN424_954): NLPA lipofamily protein [K02073]
- metI2 (BN424_2878): binding--dependent transport system inner membrane component family protein [K02072]
- metI2 (BN424_953): binding--dependent transport system inner membrane component family protein [K02072]
- metN1 (BN424_2877): ABC transporter family protein [K02071]
- metN2 (BN424_952): methionine import ATP-binding protein MetN 2 [K02071]
- oppA (BN424_1168): bacterial extracellular solute-binding s, 5 Middle family protein [K15580]
- oppA (BN424_1169): bacterial extracellular solute-binding s, 5 Middle family protein [K15580]
- oppA2 (BN424_1263): bacterial extracellular solute-binding s, 5 Middle family protein [K15580]
- oppA (BN424_1936): bacterial extracellular solute-binding s, 5 Middle family protein [K15580]
- oppA (BN424_252): bacterial extracellular solute-binding s, 5 Middle family protein [K15580]
- oppA3 (BN424_454): bacterial extracellular solute-binding s, 5 Middle family protein [K15580]
- oppA (BN424_931): bacterial extracellular solute-binding s, 5 Middle family protein [K15580]
- oppB (BN424_2393): binding--dependent transport system inner membrane component family protein [K15581]
- oppC (BN424_2392): binding--dependent transport system inner membrane component family protein [K15582]
- oppD2 (BN424_2391): oligopeptide/dipeptide ABC transporter,ATP-binding, C-terminal domain protein [K15583]
- nikE (BN424_2390): oligopeptide/dipeptide ABC transporter,ATP-binding, C-terminal domain protein [K10823]
- ssaB (BN424_3192): manganese ABC transporter substrate-binding lipo domain protein [K19975, K19976]
- mtsB (BN424_3193): ABC transporter family protein [K19973; EC 7.2.2.5]
- adcA (BN424_406): putative zinc transport system zinc-binding lipoprotein AdcA [K09815]
- adcA (BN424_570): putative zinc transport system zinc-binding lipoprotein AdcA [K09815]
- zurM-1 (BN424_408): ABC 3 transport family protein [K09816]
- zurA2 (BN424_407): ABC transporter family protein [K09817; EC 7.2.2.20]
- bioY (BN424_3228): bioY family protein [K03523]
- BN424_1259: hypothetical protein [K16785]
- BN424_1260: cobalt transport protein [K16785]
- cbiO (BN424_3405): cobalt transport family protein [K16785]
- cbiQ (BN424_383): cobalt transport family protein [K16785]
- cbiQ (BN424_424): cobalt transport family protein [K16785]
- cbiO (BN424_3407): ABC transporter family protein [K16786; EC 7.-.-.-]
- cbiO2 (BN424_3406): ABC transporter family protein [K16787; EC 7.-.-.-]
- BN424_1207: ABC-2 type transporter family protein [K11051]
- BN424_1206: ABC transporter family protein [K11050]
- BN424_2030: permease family protein [K09813]
- hrtA (BN424_2031): ABC transporter family protein [K09814; EC 7.6.2.-]
- BN424_1167: permease family protein [K11632]
- macB (BN424_1166): ABC transporter family protein [K11631]
- ftsX (BN424_2731): cell division protein ftsX [K09811]
- ftsE (BN424_2732): cell division ATP-binding protein FtsE [K09812]
- mdlA1 (BN424_1947): ABC transporter transmembrane region family protein [K18889]
- mdlA2 (BN424_490): ABC transporter transmembrane region family protein [K18889]
- mdlB (BN424_1946): ABC transporter transmembrane region family protein [K18890]
- ndvA (BN424_491): ABC transporter transmembrane region family protein [K18890]
- bmrA (BN424_752): multidrug resistance ABC transporter ATP-binding/permease protein BmrA [K18104; EC 7.6.2.2]
- lmrA3 (BN424_657): ABC transporter transmembrane region family protein [K18891]
- lmrA4 (BN424_658): ABC transporter transmembrane region family protein [K18892]
- BN424_1350: ABC transporter transmembrane region family protein [K18887]
- BN424_532: ABC transporter transmembrane region family protein [K18887]
- ycfI (BN424_766): ABC transporter transmembrane region family protein [K18887]
- ndvA (BN424_1351): ABC transporter transmembrane region family protein [K18888]
- BN424_531: ABC transporter transmembrane region family protein [K18888]
- mdlA3 (BN424_767): ABC transporter transmembrane region family protein [K18888]
- cydC (BN424_896): ABC transporter, CydDC cysteine exporter (CydDC-E) family, permease/ATP-binding protein CydC [K16012]
- cydD (BN424_895): ABC transporter, CydDC cysteine exporter (CydDC-E) family, permease/ATP-binding protein CydD [K16013]
- Uup (BN424_2976): ABC transporter family protein [K18231]

Compounds on the reference map, across all species
Orthophosphate; L-Glutamate; D-Glucose; Heme; Manganese; Glycine; Zinc cation; L-Alanine; L-Lysine; L-Aspartate; Glutathione; Sulfate; L-Arginine; L-Glutamine; L-Serine; Copper; L-Ornithine; L-Phenylalanine; Urea; Nitrite; Sucrose; sn-Glycerol 3-phosphate; D-Fructose; Oligopeptide; Dipeptide; Choline; Glycerol; Biotin; D-Ribose; L-Leucine; Putrescine; L-Histidine; myo-Inositol; N-Acetyl-D-glucosamine; L-Proline; L-Amino acid; D-Mannose; Cobalt ion; D-Xylose; L-Valine; Cellobiose; L-Threonine; Maltose; Adenosine; Lactose; Nitrate; Taurine; Riboflavin; L-Arabinose; HCO3-; Nickel; Inosine; Uridine; Spermidine; Thiosulfate; Deoxyguanosine; D-Galacturonate; Lipopolysaccharide; Thiamine; Xylitol; Guanosine; Mannitol; L-Isoleucine; 5-Aminolevulinate; Pectate; Cytidine; Carnitine; L-Cystine; Raffinose; Erythritol; Deoxyuridine; Deoxyadenosine; Betaine; D-Sorbitol; D-Methionine; Phospholipid; Deoxycytidine; Choline sulfate; Cyclomaltodextrin; alpha,alpha-Trehalose; Orthophosphoric monoester; Hydroxyproline; Inositol 1-phosphate; 4-Trimethylammoniobutanoate; 4-Amino-5-hydroxymethyl-2-methylpyrimidine; Sodium cation; Cyanate; D-Allose; Phthalate; Xylobiose; Bacitracin; Chitobiose; Nopaline; D-Rhamnose; Xanthosine; Lipoprotein; Maltotriose; Maltodextrin; Oleandomycin; Isomaltotriose; Digalacturonate; 2-Aminoethylphosphonate; Galactose oligosaccharide; Methyl beta-D-galactoside; (E)-4-(Trimethylammonio)but-2-enoate; Octopine; Ciprofloxacin; Melibiose; Deoxyinosine; Vitamin B12; Fe(III)hydroxamate; Fe(III)dicitrate; Fe-enterobactin; Molybdate; Norfloxacin; Capsular polysaccharide; Lipo-oligosaccharide; Teichoic acid; Hemine; Sparfloxacin; Moxifloxacin; Polymyxin B; Colistin sulfate; Fe2+; Fe3+; Alkanesulfonate; Coelichelin; AI-2; Mannopine; Nickel(2+); N-Formyl-4-amino-5-aminomethyl-2-methylpyrimidine; alpha-1,5-L-Arabinobiose; alpha-1,5-L-Arabinotriose; alpha-1,5-L-Arabinotetraose; Aldotetraouronic acid; Tungstate; D-Galactofuranose; S-Methyl-L-cysteine; Maltotetraose
